DUMP biosynthesis in Streptomyces spinoverrucosus

Class: Pyrimidine metabolism. Proteins placed by automatic annotation (unreviewed entries).

Sub-pathway: dUMP from dCTP
Step 1 of 1: dCTP deaminase (dUMP-forming) (EC 3.5.4.30). Genes: dcd (SSP24_80450, A0A4Y3VXK9)
  dCTP + 2 H2O = dUMP + NH4(+) + diphosphate [RHEA:19205]

Sub-pathway: dUMP from dCTP (dUTP route)
Step 2 of 2: dUTP diphosphatase (EC 3.6.1.23). Genes: dut (SSP24_60310, A0A4Y3VTV4)
  dUTP + H2O = dUMP + diphosphate + H(+) [RHEA:10248]
